Organism: Mycolicibacterium anyangense. Proteins placed by automatic annotation (unreviewed entries).

Sub-pathway: dimethylallyl diphosphate from (2E)-4-hydroxy-3-methylbutenyl diphosphate
Step 1 of 1: 4-hydroxy-3-methylbut-2-enyl diphosphate reductase (EC 1.17.7.4). Genes: ispH (MANY_26840, A0A6N4WAY3)
  isopentenyl diphosphate + 2 oxidized [2Fe-2S]-[ferredoxin] + H2O = (2E)-4-hydroxy-3-methylbut-2-enyl diphosphate + 2 reduced [2Fe-2S]-[ferredoxin] + 2 H(+) [RHEA:24488]
  dimethylallyl diphosphate + 2 oxidized [2Fe-2S]-[ferredoxin] + H2O = (2E)-4-hydroxy-3-methylbut-2-enyl diphosphate + 2 reduced [2Fe-2S]-[ferredoxin] + 2 H(+) [RHEA:24825]

Pathway: dimethylallyl diphosphate biosynthesis (isoprenoid biosynthesis) in Mycolicibacterium anyangense.
